L-serine biosynthesis in Teichococcus coralli

Class: Amino-acid biosynthesis. Proteins placed by automatic annotation (unreviewed entries).

Sub-pathway: L-serine from 3-phospho-D-glycerate
Step 1 of 3: phosphoglycerate dehydrogenase (EC 1.1.1.95); 2-oxoglutarate reductase (EC 1.1.1.399). Genes: serA (E0493_14700, A0A845BMG2)
  (2R)-3-phosphoglycerate + NAD(+) = 3-phosphooxypyruvate + NADH + H(+) [RHEA:12641]
  (R)-2-hydroxyglutarate + NAD(+) = 2-oxoglutarate + NADH + H(+) [RHEA:49612]
Step 2 of 3: phosphoserine transaminase (EC 2.6.1.52). Genes: E0493_21140 (A0A845BIF3)
  O-phospho-L-serine + 2-oxoglutarate = 3-phosphooxypyruvate + L-glutamate [RHEA:14329]
Step 3 of 3: phosphoserine phosphatase (EC 3.1.3.3). Genes: serB (E0493_04890, A0A845BGT8)
  O-phospho-L-serine + H2O = L-serine + phosphate [RHEA:21208]
  O-phospho-D-serine + H2O = D-serine + phosphate [RHEA:24873]
